AGORA2 Solobacterium moorei DSM 22971: Galactose metabolism
Organism: Solobacterium moorei DSM 22971
5 reactions and 5 genes.

- Water + Lactose -> D-Galactose + D-glucose in the cytosol. b-galactosidase (EC 3.2.1.23), encoded by (g.207281.CDS.1013 or g.207281.CDS.1945) or (g.207281.CDS.1945 or g.207281.CDS.1013). MetaNetX MNXR93705.
- ATP + D-Galactose -> ADP + D-galactopyranose 1-phosphate + proton in the cytosol. Galactokinase (EC 2.7.1.6), encoded by g.207281.CDS.747. MetaNetX MNXR32659.
- D-galactopyranose 1-phosphate + UDPglucose <-> D-Glucose 1-phosphate + UDP-D-galactose(2-) in the cytosol. UDPglucose-Hexose-1-Phosphate Uridylyltransferase (EC 2.7.7.12), no gene assigned. KEGG R00955; MetaNetX MNXR105090.
- D-Glucose 1-phosphate + proton + UTP <-> Diphosphate + UDPglucose in the cytosol. UTP-Glucose-1-Phosphate Uridylyltransferase (EC 2.7.7.9), no gene assigned. MetaNetX MNXR69105.
- UDPglucose <-> UDP-D-galactose(2-) in the cytosol. UDPglucose 4-Epimerase (EC 5.1.3.2), encoded by g.207281.CDS.1075 or g.207281.CDS.1954. KEGG R00291; MetaNetX MNXR105057.